Organism: Ventosimonas gracilis. Proteins placed by automatic annotation (unreviewed entries).

Sub-pathway: L-homoserine from L-aspartate
Step 1 of 3: aspartate kinase (EC 2.7.2.4). Genes: AXE65_00775 (A0A139SW45)
  L-aspartate + ATP = 4-phospho-L-aspartate + ADP [RHEA:23776]
Step 2 of 3: aspartate-semialdehyde dehydrogenase (EC 1.2.1.11). Genes: asd (AXE65_11650, A0A139SWN1)
  L-aspartate 4-semialdehyde + phosphate + NADP(+) = 4-phospho-L-aspartate + NADPH + H(+) [RHEA:24284]
Step 3 of 3: homoserine dehydrogenase (EC 1.1.1.3). Genes: AXE65_06280 (A0A139SLT5)
  L-homoserine + NAD(+) = L-aspartate 4-semialdehyde + NADH + H(+) [RHEA:15757]

Sub-pathway: O-succinyl-L-homoserine from L-homoserine
Step 1 of 1: homoserine O-succinyltransferase (EC 2.3.1.46). Genes: metX (AXE65_11070, A0A139SWH2)
  L-homoserine + succinyl-CoA = O-succinyl-L-homoserine + CoA [RHEA:22008]

Sub-pathway: L-homocysteine from O-succinyl-L-homoserine
Step 1 of 1. Genes: metZ (AXE65_02765, A0A139ST89)
  O-succinyl-L-homoserine + hydrogen sulfide = L-homocysteine + succinate [RHEA:27826]

Sub-pathway: L-methionine from L-homocysteine (MetE route)
Step 1 of 1: 5-methyltetrahydropteroyltriglutamate--homocysteine S-methyltransferase (EC 2.1.1.14). Genes: metE (AXE65_08550, A0A139SXV5)
  5-methyltetrahydropteroyltri-L-glutamate + L-homocysteine = tetrahydropteroyltri-L-glutamate + L-methionine [RHEA:21196]

Pathway: L-methionine biosynthesis via de novo pathway (amino-acid biosynthesis) in Ventosimonas gracilis.
